A KEGG organism pathway
Organism: Maioricimonas rarisocia (Prokaryotes > Bacteria > Planctomycetota > Maioricimonas)
Derived from the reference map by orthology, which does not show that the pathway is active here.

[Reaction sequence 1 (genes listed for only part of it)]
Step 1: Sulfur-carrier protein => Adenylyl-[sulfur-carrier protein]. Reaction R07459. No gene is listed for this step.
Step 2: Adenylyl-[sulfur-carrier protein] => Thiocarboxy-[sulfur-carrier protein]. Reaction R07461. No gene is listed for this step.
Step 3: New starting compound: Glycine => Iminoglycine. Glycine + Oxygen <=> Iminoglycine + Hydrogen peroxide (R07463, EC 1.4.3.19). Catalysed by glycine oxidase: hcnC (Mal4_11900).
Step 4: 1-Deoxy-D-xylulose 5-phosphate + Iminoglycine + Thiocarboxy-[sulfur-carrier protein] => 2-[(2R,5Z)-2-Carboxy-4-methylthiazol-5(2H)-ylidene]ethyl phosphate. 1-Deoxy-D-xylulose 5-phosphate + Iminoglycine + Thiocarboxy-[sulfur-carrier protein] <=> 2-[(2R,5Z)-2-Carboxy-4-methylthiazol-5(2H)-ylidene]ethyl phosphate + Sulfur-carrier protein + 2 H2O (R10247, EC 2.8.1.10). Catalysed by thiazole synthase: thiG (Mal4_25720).
Step 5: 2-[(2R,5Z)-2-Carboxy-4-methylthiazol-5(2H)-ylidene]ethyl phosphate => 2-(2-Carboxy-4-methylthiazol-5-yl)ethyl phosphate. Reaction R09977. No gene is listed for this step.
Step 6: New starting compound: Aminoimidazole ribotide => 4-Amino-2-methyl-5-(phosphooxymethyl)pyrimidine. Aminoimidazole ribotide + S-Adenosyl-L-methionine <=> 4-Amino-2-methyl-5-(phosphooxymethyl)pyrimidine + 5'-Deoxyadenosine + L-Methionine + Formate + CO (R03472, EC 4.1.99.17). Catalysed by phosphomethylpyrimidine synthase: thiC (Mal4_13260).
Step 7: 4-Amino-2-methyl-5-(phosphooxymethyl)pyrimidine => 4-Amino-5-hydroxymethyl-2-methylpyrimidine diphosphate. Reaction R04509. No gene is listed for this step.
Step 8: 4-Amino-5-hydroxymethyl-2-methylpyrimidine diphosphate + 2-(2-Carboxy-4-methylthiazol-5-yl)ethyl phosphate => Thiamin monophosphate. 4-Amino-5-hydroxymethyl-2-methylpyrimidine diphosphate + 2-(2-Carboxy-4-methylthiazol-5-yl)ethyl phosphate <=> Thiamin monophosphate + Diphosphate + CO2 (R10712, EC 2.5.1.3). Catalysed by thiamine-phosphate pyrophosphorylase: thiE (Mal4_49400).
Step 9: Thiamin monophosphate => Thiamin diphosphate. ATP + Thiamin monophosphate <=> ADP + Thiamin diphosphate (R00617, EC 2.7.4.16). Catalysed by thiamine-monophosphate kinase: thiL (Mal4_22050).

[Further reactions]
* Thiamin monophosphate => Thiamine. Thiamin monophosphate + H2O <=> Thiamine + Orthophosphate (R02135, EC 3.1.3.100). Catalysed by ribosome biogenesis GTPase / thiamine phosphate phosphatase: rsgA (Mal4_58030).
* 4-Amino-5-hydroxymethyl-2-methylpyrimidine diphosphate + 4-Methyl-5-(2-phosphooxyethyl)thiazole => Thiamin monophosphate. 4-Amino-5-hydroxymethyl-2-methylpyrimidine diphosphate + 4-Methyl-5-(2-phosphooxyethyl)thiazole <=> Diphosphate + Thiamin monophosphate (R03223, EC 2.5.1.3). Catalysed by thiamine-phosphate pyrophosphorylase: thiE.
* Thiamin diphosphate => Thiamin monophosphate. Thiamin diphosphate + H2O <=> Thiamin monophosphate + Orthophosphate (R00615, EC 3.6.1.-). Catalysed by ribosome biogenesis GTPase / thiamine phosphate phosphatase: rsgA.
* Thiamin diphosphate => Thiamin triphosphate. Thiamin diphosphate + ADP <=> Thiamin triphosphate + AMP (R11319, EC 2.7.4.3). Catalysed by adenylate kinase: adk_2 (Mal4_52210).
* D-Glyceraldehyde 3-phosphate + Pyruvate => 1-Deoxy-D-xylulose 5-phosphate. Pyruvate + D-Glyceraldehyde 3-phosphate <=> 1-Deoxy-D-xylulose 5-phosphate + CO2 (R05636, EC 2.2.1.7). Catalysed by 1-deoxy-D-xylulose-5-phosphate synthase: dxs_1 (Mal4_47910).
* [Enzyme]-cysteine + L-Cysteine => [Enzyme]-S-sulfanylcysteine. [Enzyme]-cysteine + L-Cysteine <=> [Enzyme]-S-sulfanylcysteine + L-Alanine (R07460, EC 2.8.1.7). Catalysed by cysteine desulfurase: iscS (Mal4_08770), nifS (Mal4_30240).

Name of this pathway: Thiamine metabolism - Maioricimonas rarisocia
KEGG pathway mri00730
Class: Metabolism > Metabolism of cofactors and vitamins
